Aminoacyl-tRNA biosynthesis - Candidatus Planktophila sulfonica
KEGG pathway psuf00970
Organism: Candidatus Planktophila sulfonica (Prokaryotes > Bacteria > Actinomycetota > Planktophila)
The steps and any description are KEGG's general ones. This genome's genes are matched to them by orthology.
Class: Genetic Information Processing > Translation

Reactions:
* L-Tyrosine => L-Tyrosyl-tRNA(Tyr). ATP + L-Tyrosine + tRNA(Tyr) <=> AMP + Diphosphate + L-Tyrosyl-tRNA(Tyr) (R02918, EC 6.1.1.1). Catalysed by tyrosyl-tRNA synthetase: A1sIA56_03125.
* L-Alanine => L-Alanyl-tRNA. ATP + L-Alanine + tRNA(Ala) <=> AMP + Diphosphate + L-Alanyl-tRNA (R03038, EC 6.1.1.7). Catalysed by alanyl-tRNA synthetase: A1sIA56_03555.
* L-Arginine => L-Arginyl-tRNA(Arg). ATP + L-Arginine + tRNA(Arg) <=> AMP + Diphosphate + L-Arginyl-tRNA(Arg) (R03646, EC 6.1.1.19). Catalysed by arginyl-tRNA synthetase: A1sIA56_01190.
* L-Asparaginyl-tRNA(Asn) => L-Aspartyl-tRNA(Asn). L-Asparaginyl-tRNA(Asn) + L-Glutamate + Orthophosphate + ADP <=> L-Aspartyl-tRNA(Asn) + L-Glutamine + ATP + H2O (R04212, EC 6.3.5.6). Catalysed by aspartyl-tRNA(Asn)/glutamyl-tRNA(Gln) amidotransferase subunit A: A1sIA56_04590; aspartyl-tRNA(Asn)/glutamyl-tRNA(Gln) amidotransferase subunit B: A1sIA56_04585; aspartyl-tRNA(Asn)/glutamyl-tRNA(Gln) amidotransferase subunit C: A1sIA56_04595.
* L-Cysteine => L-Cysteinyl-tRNA(Cys). ATP + L-Cysteine + tRNA(Cys) <=> AMP + Diphosphate + L-Cysteinyl-tRNA(Cys) (R03650, EC 6.1.1.16). Catalysed by cysteinyl-tRNA synthetase: A1sIA56_00395, A1sIA56_05010.
* Glutaminyl-tRNA => L-Glutamyl-tRNA(Gln). Glutaminyl-tRNA + L-Glutamate + Orthophosphate + ADP <=> L-Glutamyl-tRNA(Gln) + L-Glutamine + ATP + H2O (R03905, EC 6.3.5.7). Catalysed by aspartyl-tRNA(Asn)/glutamyl-tRNA(Gln) amidotransferase subunit A: A1sIA56_04590; aspartyl-tRNA(Asn)/glutamyl-tRNA(Gln) amidotransferase subunit B: A1sIA56_04585; aspartyl-tRNA(Asn)/glutamyl-tRNA(Gln) amidotransferase subunit C: A1sIA56_04595.
* Glycine => Glycyl-tRNA(Gly). ATP + Glycine + tRNA(Gly) <=> AMP + Diphosphate + Glycyl-tRNA(Gly) (R03654, EC 6.1.1.14). Catalysed by glycyl-tRNA synthetase: A1sIA56_01695.
* L-Histidine => L-Histidyl-tRNA(His). ATP + L-Histidine + tRNA(His) <=> AMP + Diphosphate + L-Histidyl-tRNA(His) (R03655, EC 6.1.1.21). Catalysed by histidyl-tRNA synthetase: A1sIA56_03570.
* L-Isoleucine => L-Isoleucyl-tRNA(Ile). ATP + L-Isoleucine + tRNA(Ile) <=> AMP + Diphosphate + L-Isoleucyl-tRNA(Ile) (R03656, EC 6.1.1.5). Catalysed by isoleucyl-tRNA synthetase: A1sIA56_02755.
* L-Leucine => L-Leucyl-tRNA. ATP + L-Leucine + tRNA(Leu) <=> AMP + Diphosphate + L-Leucyl-tRNA (R03657, EC 6.1.1.4). Catalysed by leucyl-tRNA synthetase: A1sIA56_01955.
* L-Lysine => L-Lysyl-tRNA. ATP + L-Lysine + tRNA(Lys) <=> AMP + Diphosphate + L-Lysyl-tRNA (R03658, EC 6.1.1.6). Catalysed by lysyl-tRNA synthetase, class II: A1sIA56_06060.
* L-Methionine => L-Methionyl-tRNA. ATP + L-Methionine + tRNA(Met) <=> AMP + Diphosphate + L-Methionyl-tRNA (R03659, EC 6.1.1.10). Catalysed by methionyl-tRNA synthetase: A1sIA56_00620.
* L-Methionyl-tRNA + 10-Formyltetrahydrofolate <=> Tetrahydrofolate + N-Formylmethionyl-tRNA (R03940, EC 2.1.2.9). Catalysed by methionyl-tRNA formyltransferase: A1sIA56_03425.
* L-Phenylalanine => L-Phenylalanyl-tRNA(Phe). ATP + L-Phenylalanine + tRNA(Phe) <=> AMP + Diphosphate + L-Phenylalanyl-tRNA(Phe) (R03660, EC 6.1.1.20). Catalysed by phenylalanyl-tRNA synthetase alpha chain: A1sIA56_03085; phenylalanyl-tRNA synthetase beta chain: A1sIA56_03090.
* L-Proline => L-Prolyl-tRNA(Pro). ATP + L-Proline + tRNA(Pro) <=> AMP + Diphosphate + L-Prolyl-tRNA(Pro) (R03661, EC 6.1.1.15). Catalysed by prolyl-tRNA synthetase: A1sIA56_04445.
* L-Serine => L-Seryl-tRNA(Ser). ATP + L-Serine + tRNA(Ser) <=> AMP + Diphosphate + L-Seryl-tRNA(Ser) (R03662, EC 6.1.1.11). Catalysed by seryl-tRNA synthetase: A1sIA56_06660.
* L-Threonine => L-Threonyl-tRNA(Thr). ATP + L-Threonine + tRNA(Thr) <=> AMP + Diphosphate + L-Threonyl-tRNA(Thr) (R03663, EC 6.1.1.3). Catalysed by threonyl-tRNA synthetase: A1sIA56_03665.
* L-Tryptophan => L-Tryptophanyl-tRNA(Trp). ATP + L-Tryptophan + tRNA(Trp) <=> AMP + Diphosphate + L-Tryptophanyl-tRNA(Trp) (R03664, EC 6.1.1.2). Catalysed by tryptophanyl-tRNA synthetase: A1sIA56_05240.
* L-Valine => L-Valyl-tRNA(Val). ATP + L-Valine + tRNA(Val) <=> AMP + Diphosphate + L-Valyl-tRNA(Val) (R03665, EC 6.1.1.9). Catalysed by valyl-tRNA synthetase: A1sIA56_04675.
* L-Aspartate => L-Aspartyl-tRNA(Asp). tRNA(Asp) + L-Aspartate + ATP <=> L-Aspartyl-tRNA(Asp) + Diphosphate + AMP (R05577, EC 6.1.1.12). Catalysed by aspartyl-tRNA synthetase: A1sIA56_03565.
* L-Glutamate => L-Glutamyl-tRNA(Glu). tRNA(Glu) + L-Glutamate + ATP <=> L-Glutamyl-tRNA(Glu) + Diphosphate + AMP (R05578, EC 6.1.1.17). Catalysed by glutamyl-tRNA synthetase: A1sIA56_02030.
* L-Serine => L-Seryl-tRNA(Sec). ATP + L-Serine + tRNA(Sec) <=> AMP + Diphosphate + L-Seryl-tRNA(Sec) (R08218, EC 6.1.1.11). Catalysed by seryl-tRNA synthetase: A1sIA56_06660.

Other genes on the map:
* A1sIA56_01950: tRNA-Ala [K14218]
* A1sIA56_06715: tRNA-Ala [K14218]
* A1sIA56_00535: tRNA-Arg [K14219]
* A1sIA56_04775: tRNA-Arg [K14219]
* A1sIA56_04910: tRNA-Arg [K14219]
* A1sIA56_06505: tRNA-Arg [K14219]
* A1sIA56_01720: tRNA-Asn [K14220]
* A1sIA56_06220: tRNA-Asp [K14221]
* A1sIA56_03685: tRNA-Cys [K14222]
* A1sIA56_00645: tRNA-Gln [K14223]
* A1sIA56_02035: tRNA-Gln [K14223]
* A1sIA56_02040: tRNA-Glu [K14224]
* A1sIA56_06215: tRNA-Glu [K14224]
* A1sIA56_03680: tRNA-Gly [K14225]
* A1sIA56_04710: tRNA-Gly [K14225]
* A1sIA56_04805: tRNA-His [K14226]
* A1sIA56_06720: tRNA-Ile [K14227]
* A1sIA56_00720: tRNA-Leu [K14228]
* A1sIA56_01170: tRNA-Leu [K14228]
* A1sIA56_02870: tRNA-Leu [K14228]
* A1sIA56_03350: tRNA-Leu [K14228]
* A1sIA56_04835: tRNA-Lys [K14229]
* A1sIA56_06195: tRNA-Lys [K14229]
* A1sIA56_00890: tRNA-Met [K14230]
* A1sIA56_01815: tRNA-Met [K14230]
* A1sIA56_05710: tRNA-Met [K14230]
* A1sIA56_06225: tRNA-Phe [K14231]
* A1sIA56_04705: tRNA-Pro [K14232]
* A1sIA56_06395: tRNA-Ser [K14233]
* A1sIA56_06590: tRNA-Ser [K14233]
* A1sIA56_06650: tRNA-Ser [K14233]
* A1sIA56_00415: tRNA-Thr [K14234]
* A1sIA56_05715: tRNA-Thr [K14234]
* A1sIA56_05675: tRNA-Trp [K14235]
* A1sIA56_05825: tRNA-Tyr [K14236]
* A1sIA56_01390: tRNA-Val [K14237]
* A1sIA56_03690: tRNA-Val [K14237]
